# F511_22356 targets

Organism: Dorcoceras hygrometricum
Source: PlantRegMap
Method: promoter scan with the factor's binding motif, no further support

Genes with the motif in their promoter (1322):
F511_34414, F511_04866, F511_30204, F511_16099, F511_38112, F511_22433, F511_36091, F511_22246, F511_14771, F511_03190, F511_10365, F511_20977, F511_28047, F511_02588, F511_42823, F511_19071, F511_38419, F511_27041, F511_25641, F511_10807, F511_18126, F511_29956, F511_01173, F511_14797, F511_07289,
F511_25122, F511_07081, F511_18404, F511_01218, F511_24842, F511_41203, F511_21144, F511_31878, F511_46378, F511_29801, F511_06648, F511_41729, F511_19342, F511_40429, F511_44816, F511_27978, F511_39733, F511_14883, F511_03043, F511_34552, F511_32757, F511_00242, F511_34363, F511_28681, F511_03182,
F511_21007, F511_37005, F511_41785, F511_11204, F511_20699, F511_33646, F511_17725, F511_43545, F511_28529, F511_01723, F511_03813, F511_39183, F511_15835, F511_09990, F511_43840, F511_12467, F511_25859, F511_15748, F511_18328, F511_46138, F511_40392, F511_08768, F511_38137, F511_21968, F511_39895,
F511_18555, F511_12702, F511_29352, F511_08740, F511_01253, F511_05742, F511_15006, F511_27453, F511_16888, F511_01840, F511_40544, F511_29087, F511_20784, F511_16823, F511_34145, F511_19417, F511_33454, F511_37550, F511_45396, F511_41438, F511_17208, F511_29155, F511_23865, F511_20063, F511_03333,
F511_08651, F511_34195, F511_16682, F511_14323, F511_27428, F511_44984, F511_38255, F511_44239, F511_21311, F511_35924, F511_43279, F511_07709, F511_37678, F511_25428, F511_36682, F511_03324, F511_46625, F511_40289, F511_35022, F511_32460, F511_24088, F511_14266, F511_22353, F511_23069, F511_45261,
F511_13836, F511_01562, F511_30449, F511_32209, F511_29690, F511_28520, F511_18607, F511_27762, F511_16483, F511_06420, F511_04302, F511_46737, F511_24950, F511_32066, F511_05287, F511_21577, F511_37916, F511_18301, F511_06027, F511_26184, F511_15672, F511_11123, F511_15741, F511_34777, F511_43556,
F511_21341, F511_07247, F511_37528, F511_24553, F511_32452, F511_01081, F511_04146, F511_10740, F511_16670, F511_32905, F511_02372, F511_30594, F511_05818, F511_00683, F511_39377, F511_33081, F511_39103, F511_36194, F511_10735, F511_02167, F511_17288, F511_18680, F511_42727, F511_24435, F511_31011,
F511_20434, F511_28426, F511_08758, F511_45473, F511_06573, F511_39559, F511_19872, F511_36649, F511_41573, F511_34570, F511_26106, F511_44955, F511_20541, F511_08397, F511_37844, F511_21495, F511_28377, F511_28926, F511_40247, F511_45024, F511_11965, F511_37029, F511_20294, F511_09814, F511_45537,
F511_01693, F511_00163, F511_40963, F511_33510, F511_22552, F511_22004, F511_43363, F511_37939, F511_06534, F511_20075, F511_10385, F511_14349, F511_34534, F511_42618, F511_00024, F511_39216, F511_42262, F511_10829, F511_06627, F511_38621, F511_01432, F511_28967, F511_32457, F511_41565, F511_43842,
F511_11709, F511_26393, F511_21963, F511_30978, F511_27543, F511_06471, F511_38188, F511_37508, F511_15226, F511_45482, F511_02479, F511_24391, F511_06581, F511_03534, F511_19474, F511_43014, F511_43127, F511_24875, F511_22642, F511_39777, F511_19126, F511_01493, F511_40193, F511_25562, F511_17677,
F511_31425, F511_06613, F511_06271, F511_31539, F511_10368, F511_05143, F511_15311, F511_33323, F511_17520, F511_31473, F511_21551, F511_44855, F511_08528, F511_05142, F511_03373, F511_15054, F511_16949, F511_14978, F511_16205, F511_07578, F511_36339, F511_41530, F511_10355, F511_20215, F511_24279,
F511_37577, F511_22323, F511_18380, F511_40488, F511_05889, F511_44291, F511_17712, F511_43170, F511_12185, F511_38258, F511_01088, F511_31178, F511_30044, F511_44654, F511_12165, F511_20646, F511_19811, F511_24702, F511_11035, F511_15160, F511_43517, F511_45013, F511_11508, F511_16692, F511_08646,
F511_46570, F511_19652, F511_01640, F511_33300, F511_25835, F511_44777, F511_32588, F511_24583, F511_37925, F511_04951, F511_26260, F511_11184, F511_07646, F511_24748, F511_34616, F511_13444, F511_33545, F511_19876, F511_27388, F511_26010, F511_36237, F511_00969, F511_34634, F511_02744, F511_44240,
F511_33703, F511_31854, F511_20833, F511_31213, F511_00470, F511_28194, F511_40652, F511_01999, F511_37946, F511_39965, F511_23545, F511_32152, F511_10296, F511_19952, F511_09393, F511_42225, F511_29379, F511_14962, F511_22467, F511_28753, F511_38171, F511_09413, F511_26626, F511_23649, F511_34086,
F511_40664, F511_04127, F511_44351, F511_33698, F511_05681, F511_23408, F511_24001, F511_32605, F511_15096, F511_24196, F511_02671, F511_15312, F511_39797, F511_40158, F511_27937, F511_21185, F511_06659, F511_30074, F511_38128, F511_09464, F511_20951, F511_22595, F511_28956, F511_39172, F511_45611,
F511_19449, F511_02547, F511_37267, F511_01822, F511_02992, F511_37631, F511_41724, F511_04310, F511_24376, F511_05557, F511_09656, F511_42875, F511_07193, F511_23609, F511_26285, F511_16566, F511_38775, F511_13558, F511_35190, F511_39190, F511_21057, F511_25603, F511_06387, F511_20351, F511_07664,
F511_06579, F511_38941, F511_28236, F511_29310, F511_06226, F511_29588, F511_09801, F511_01229, F511_29529, F511_03062, F511_32115, F511_11135, F511_13518, F511_36494, F511_08274, F511_08963, F511_02107, F511_15065, F511_35827, F511_40560, F511_16624, F511_38256, F511_31152, F511_04424, F511_00111,
F511_29180, F511_31796, F511_45587, F511_15135, F511_38930, F511_21510, F511_24318, F511_20296, F511_45204, F511_36374, F511_08358, F511_45235, F511_02844, F511_15872, F511_39749, F511_39277, F511_06234, F511_01858, F511_38104, F511_16614, F511_29213, F511_41546, F511_22945, F511_37102, F511_11919,
F511_44987, F511_35138, F511_06246, F511_20369, F511_07178, F511_44678, F511_28448, F511_32606, F511_15482, F511_26864, F511_03345, F511_06978, F511_43713, F511_34456, F511_37687, F511_14183, F511_16267, F511_09539, F511_45029, F511_44496, F511_22340, F511_06238, F511_23278, F511_06039, F511_02982,
F511_40422, F511_44478, F511_05930, F511_01345, F511_30282, F511_23546, F511_01753, F511_44070, F511_24085, F511_17384, F511_44242, F511_27670, F511_05036, F511_16933, F511_20787, F511_15836, F511_11547, F511_35433, F511_10744, F511_09615, F511_06535, F511_10079, F511_23413, F511_27544, F511_30546,
F511_19928, F511_12361, F511_43164, F511_28342, F511_38505, F511_39759, F511_42415, F511_08142, F511_21952, F511_20744, F511_26433, F511_17719, F511_38307, F511_27206, F511_32856, F511_27290, F511_35309, F511_14923, F511_34993, F511_12474, F511_22486, F511_41982, F511_45560, F511_04131, F511_15224,
F511_14017, F511_22710, F511_09009, F511_37867, F511_04347, F511_17183, F511_35405, F511_31006, F511_32648, F511_32334, F511_42369, F511_31644, F511_30676, F511_03749, F511_18070, F511_09409, F511_07939, F511_19816, F511_14644, F511_32468, F511_25107, F511_36337, F511_10021, F511_40004, F511_19475,
F511_05547, F511_20101, F511_17810, F511_43908, F511_42673, F511_00885, F511_28473, F511_45244, F511_33607, F511_39786, F511_26781, F511_35548, F511_20408, F511_23451, F511_25888, F511_38947, F511_42972, F511_30908, F511_11812, F511_46081, F511_32758, F511_15735, F511_44076, F511_37593, F511_12128,
F511_30280, F511_41996, F511_23848, F511_09506, F511_15893, F511_46243, F511_09365, F511_20200, F511_31765, F511_30542, F511_21637, F511_25921, F511_36429, F511_04308, F511_03977, F511_24632, F511_18573, F511_29090, F511_43462, F511_18018, F511_38075, F511_32827, F511_43759, F511_10702, F511_37069,
F511_19738, F511_10395, F511_21145, F511_18562, F511_16113, F511_08523, F511_41776, F511_39543, F511_23812, F511_04912, F511_04400, F511_09200, F511_42423, F511_35366, F511_06454, F511_30385, F511_13449, F511_11005, F511_34053, F511_03241, F511_37140, F511_35151, F511_39626, F511_15679, F511_33048,
F511_12963, F511_36245, F511_37973, F511_04640, F511_43019, F511_01993, F511_45524, F511_33265, F511_19866, F511_20153, F511_40282, F511_28919, F511_26521, F511_33853, F511_34546, F511_31126, F511_29506, F511_44395, F511_00431, F511_42141, F511_29917, F511_07512, F511_24528, F511_34633, F511_34595,
F511_11652, F511_16317, F511_19832, F511_29564, F511_32447, F511_18632, F511_23950, F511_31280, F511_03748, F511_38401, F511_36351, F511_27625, F511_30339, F511_26906, F511_10615, F511_36779, F511_38316, F511_19895, F511_08727, F511_36551, F511_19781, F511_40774, F511_08056, F511_38138, F511_27309,
F511_29884, F511_37524, F511_31346, F511_10507, F511_25425, F511_32854, F511_42548, F511_24789, F511_25434, F511_28038, F511_22647, F511_16417, F511_35739, F511_44999, F511_03331, F511_23924, F511_02125, F511_39064, F511_21024, F511_45104, F511_42429, F511_07976, F511_33078, F511_40961, F511_32602,
F511_10207, F511_29344, F511_16685, F511_07649, F511_11154, F511_06136, F511_43770, F511_00387, F511_17047, F511_19687, F511_14629, F511_29195, F511_33992, F511_19568, F511_36549, F511_14403, F511_28460, F511_00790, F511_43826, F511_39055, F511_21537, F511_33468, F511_04922, F511_14892, F511_04423,
F511_16663, F511_20199, F511_36165, F511_24721, F511_12621, F511_39903, F511_40232, F511_41581, F511_11110, F511_03212, F511_17662, F511_05355, F511_40927, F511_38570, F511_43540, F511_40460, F511_32130, F511_37792, F511_43046, F511_44814, F511_25874, F511_30538, F511_12362, F511_29058, F511_19507,
F511_24062, F511_28332, F511_35758, F511_36141, F511_09205, F511_43317, F511_25645, F511_27114, F511_10125, F511_22404, F511_38572, F511_01540, F511_39160, F511_22748, F511_04406, F511_00632, F511_03785, F511_26653, F511_21322, F511_44140, F511_20764, F511_31067, F511_43601, F511_36399, F511_15817,
F511_33398, F511_08047, F511_17142, F511_11854, F511_38374, F511_04303, F511_38492, F511_42246, F511_33751, F511_00054, F511_18098, F511_40302, F511_19327, F511_47117, F511_36713, F511_01936, F511_39358, F511_11468, F511_44148, F511_44421, F511_28105, F511_19790, F511_31877, F511_14721, F511_43242,
F511_36948, F511_30172, F511_32730, F511_11909, F511_22407, F511_38389, F511_10472, F511_43895, F511_12090, F511_37701, F511_30212, F511_06317, F511_32624, F511_34945, F511_38616, F511_26798, F511_21923, F511_16593, F511_31076, F511_09112, F511_22117, F511_36648, F511_23600, F511_00873, F511_41096,
F511_43488, F511_31732, F511_38117, F511_44746, F511_34371, F511_21501, F511_26846, F511_40286, F511_27284, F511_25276, F511_18724, F511_29507, F511_06828, F511_24027, F511_18627, F511_37456, F511_39721, F511_32372, F511_00432, F511_34568, F511_31194, F511_41670, F511_22341, F511_11227, F511_33009,
F511_41745, F511_40288, F511_38902, F511_44182, F511_43042, F511_23154, F511_14903, F511_03425, F511_09706, F511_21894, F511_22807, F511_33350, F511_10299, F511_01662, F511_11316, F511_25403, F511_42621, F511_31400, F511_20360, F511_00224, F511_35062, F511_43927, F511_08124, F511_08976, F511_41181,
F511_39387, F511_29306, F511_04490, F511_06161, F511_22568, F511_05064, F511_30547, F511_43614, F511_29849, F511_40114, F511_27454, F511_40363, F511_09354, F511_18528, F511_32156, F511_31257, F511_00831, F511_03632, F511_00690, F511_41452, F511_41013, F511_05066, F511_40802, F511_44382, F511_17741,
F511_38833, F511_06367, F511_16387, F511_28108, F511_42416, F511_29679, F511_24603, F511_10029, F511_30372, F511_31279, F511_14521, F511_28723, F511_08995, F511_34654, F511_39709, F511_21773, F511_12939, F511_22352, F511_33697, F511_16000, F511_08491, F511_19433, F511_15114, F511_26442, F511_09959,
F511_37585, F511_38322, F511_04862, F511_21621, F511_26804, F511_09249, F511_24563, F511_27177, F511_19626, F511_34366, F511_37440, F511_37958, F511_39840, F511_23936, F511_39217, F511_17368, F511_39357, F511_33941, F511_32977, F511_39213, F511_10917, F511_44514, F511_35140, F511_28918, F511_07869,
F511_19260, F511_04143, F511_39327, F511_30833, F511_22925, F511_21990, F511_38792, F511_15225, F511_07327, F511_02970, F511_33243, F511_36917, F511_29504, F511_18103, F511_43292, F511_33178, F511_34580, F511_38066, F511_08289, F511_03605, F511_18714, F511_33160, F511_03174, F511_00486, F511_42998,
F511_41029, F511_25527, F511_35049, F511_35764, F511_29648, F511_20752, F511_17735, F511_44995, F511_19621, F511_31247, F511_43040, F511_15553, F511_26523, F511_20723, F511_13213, F511_21301, F511_21802, F511_39202, F511_45269, F511_14812, F511_28271, F511_06686, F511_18313, F511_00541, F511_40755,
F511_06891, F511_40529, F511_06355, F511_41511, F511_28881, F511_28982, F511_25954, F511_18145, F511_14791, F511_44011, F511_20829, F511_24629, F511_40449, F511_42205, F511_39033, F511_01134, F511_28390, F511_31458, F511_13441, F511_41977, F511_26889, F511_29495, F511_05929, F511_12997, F511_18400,
F511_38039, F511_06118, F511_20154, F511_44904, F511_00346, F511_15115, F511_01551, F511_01234, F511_04197, F511_39682, F511_17981, F511_31496, F511_11074, F511_17684, F511_41351, F511_10052, F511_22833, F511_02409, F511_37744, F511_41424, F511_21013, F511_21369, F511_15151, F511_27247, F511_32090,
F511_32549, F511_02351, F511_18442, F511_28231, F511_16805, F511_21105, F511_36702, F511_24070, F511_21153, F511_39643, F511_01360, F511_01688, F511_22692, F511_38306, F511_36290, F511_08086, F511_21977, F511_33841, F511_30741, F511_34615, F511_03856, F511_31242, F511_03026, F511_32033, F511_06480,
F511_21974, F511_34126, F511_07592, F511_45469, F511_19801, F511_41315, F511_37393, F511_44164, F511_32811, F511_36784, F511_12271, F511_20750, F511_19241, F511_22555, F511_04513, F511_35518, F511_02108, F511_39418, F511_01801, F511_11395, F511_33191, F511_07455, F511_37474, F511_03876, F511_44479,
F511_05275, F511_08669, F511_29019, F511_06815, F511_35400, F511_01745, F511_03864, F511_26807, F511_21078, F511_04745, F511_39774, F511_38810, F511_01430, F511_46838, F511_40948, F511_20225, F511_23737, F511_44608, F511_34270, F511_33311, F511_16958, F511_38916, F511_09462, F511_15557, F511_45785,
F511_21204, F511_39062, F511_36565, F511_29598, F511_42172, F511_39769, F511_31322, F511_36925, F511_31998, F511_24517, F511_41932, F511_10734, F511_14161, F511_00782, F511_08201, F511_27654, F511_08410, F511_08684, F511_24320, F511_43855, F511_12917, F511_09254, F511_18459, F511_17491, F511_23947,
F511_39593, F511_28951, F511_32396, F511_26675, F511_40690, F511_22093, F511_18860, F511_21814, F511_38880, F511_02114, F511_28375, F511_39444, F511_32207, F511_15873, F511_41107, F511_34036, F511_16373, F511_37741, F511_17808, F511_28713, F511_36964, F511_40171, F511_41307, F511_01059, F511_02419,
F511_19003, F511_05894, F511_08643, F511_16704, F511_01146, F511_22661, F511_39265, F511_30854, F511_09366, F511_22175, F511_42653, F511_21828, F511_32399, F511_30991, F511_10170, F511_10858, F511_19709, F511_31786, F511_12186, F511_20932, F511_02235, F511_34168, F511_26721, F511_07787, F511_42135,
F511_41489, F511_19760, F511_42211, F511_27455, F511_21863, F511_30350, F511_36220, F511_11439, F511_08759, F511_25431, F511_01217, F511_33159, F511_44775, F511_05067, F511_43924, F511_42601, F511_06619, F511_08800, F511_18895, F511_17763, F511_33647, F511_15386, F511_20138, F511_46760, F511_13944,
F511_12194, F511_35064, F511_19572, F511_29729, F511_17955, F511_34658, F511_23011, F511_11866, F511_41684, F511_16673, F511_14031, F511_42101, F511_29390, F511_05852, F511_25766, F511_18823, F511_00164, F511_02645, F511_43962, F511_28665, F511_17867, F511_11873, F511_05977, F511_01116, F511_00935,
F511_27679, F511_45315, F511_21374, F511_28011, F511_17849, F511_23944, F511_03313, F511_44117, F511_13071, F511_24423, F511_37843, F511_46443, F511_39919, F511_17499, F511_41974, F511_09992, F511_28874, F511_26651, F511_10178, F511_09908, F511_22979, F511_18295, F511_26161, F511_06692, F511_13911,
F511_47388, F511_33940, F511_26296, F511_34434, F511_22193, F511_40138, F511_22806, F511_02846, F511_05086, F511_40000, F511_22963, F511_37278, F511_16671, F511_00362, F511_26388, F511_11668, F511_05060, F511_46358, F511_03076, F511_28113, F511_37487, F511_23563, F511_35644, F511_06731, F511_26801,
F511_15880, F511_24934, F511_41597, F511_00685, F511_10313, F511_20618, F511_20746, F511_05592, F511_35069, F511_20942, F511_31580, F511_06174, F511_38957, F511_34837, F511_09518, F511_06196, F511_04938, F511_34146, F511_15227, F511_34587, F511_30238, F511_10138
